GMP biosynthesis in Paenibacillus graminis

Class: Purine metabolism. Proteins placed by automatic annotation (unreviewed entries).

Sub-pathway: GMP from XMP (L-Gln route)
Step 1 of 1: GMP synthase (glutamine-hydrolyzing) (EC 6.3.5.2). Genes: guaA (PGRAT_03605, A0A089NCZ3)
  XMP + L-glutamine + ATP + H2O = GMP + L-glutamate + AMP + diphosphate + 2 H(+) [RHEA:11680]
